A KEGG organism pathway
Organism: Numenius arquata (Eurasian curlew) (Eukaryotes > Animals > Birds > other Neoaves)
Projected from a reference pathway through KEGG orthologs, so not all of it need apply to this organism.
Only part of this genome's gene assignments is listed here.

[Reactions]
  beta-Carotene => Retinal. beta-Carotene + Oxygen <=> 2 Retinal (R00032, EC 1.13.11.63). Catalysed by beta-carotene 15,15'-dioxygenase: BCO1 (141471396).
  Retinal => Retinoate. Retinal + NAD+ + H2O <=> Retinoate + NADH + H+ (R02123, EC 1.2.1.36). Catalysed by retinal dehydrogenase: ALDH1A2 (141470449), ALDH1A3 (141470606), ALDH1A1 (141476855).
  Retinoate => all-trans-Retinoyl-beta-glucuronide. Retinoate + UDP-glucuronate <=> all-trans-Retinoyl-beta-glucuronide + UDP (R02902, EC 2.4.1.17). Catalysed by glucuronosyltransferase: 141464319.
  Retinoate => all-trans-18-Hydroxyretinoic acid. Retinoate + [Reduced NADPH---hemoprotein reductase] + Oxygen <=> all-trans-18-Hydroxyretinoic acid + [Oxidized NADPH---hemoprotein reductase] + H2O (R08390, EC 1.14.14.-). Catalysed by cytochrome P450 family 26 subfamily B: CYP26B1 (141464727); cytochrome P450 family 26 subfamily C: 141469251.
  Retinoate => all-trans-4-Hydroxyretinoic acid. Retinoate + [Reduced NADPH---hemoprotein reductase] + Oxygen <=> all-trans-4-Hydroxyretinoic acid + [Oxidized NADPH---hemoprotein reductase] + H2O (R08392, EC 1.14.14.-). Catalysed by cytochrome P450 family 2 subfamily W1: CYP2W1 (141471979), 141472023; cytochrome P450 family 26 subfamily B: CYP26B1; cytochrome P450 family 26 subfamily C: 141469251.
  11-cis-Retinal <=> 11-cis-Retinol. 11-cis-Retinol + NAD+ <=> 11-cis-Retinal + NADH + H+ (R03048, EC 1.1.1.-). Catalysed by retinol dehydrogenase 10: RDH10 (141463653).
  11-cis-Retinol => 11-cis-Retinyl palmitate. Palmitoylphosphatidylcholine + 11-cis-Retinol <=> 11-cis-Retinyl palmitate + 2-Acyl-sn-glycero-3-phosphocholine (R08389, EC 2.3.1.135). Catalysed by phosphatidylcholine-retinol O-acyltransferase: LRAT (141464984).
  11-cis-Retinal <=> 11-cis-Retinol. 11-cis-Retinol + NADP+ <=> 11-cis-Retinal + NADPH + H+ (R08380, EC 1.1.1.-). Catalysed by retinol dehydrogenase 10: RDH10.
  9-cis-Retinal => 9-cis-Retinoic acid. 9-cis-Retinal + NAD+ + H2O <=> 9-cis-Retinoic acid + NADH + H+ (R08385, EC 1.2.1.36). Catalysed by retinal dehydrogenase: ALDH1A2, ALDH1A3, ALDH1A1.
  Retinol <=> Retinal. Retinol + NAD+ <=> Retinal + NADH + H+ (R02124, EC 1.1.1.1, 1.1.1.105). Catalysed by S-(hydroxymethyl)glutathione dehydrogenase / alcohol dehydrogenase: 141464876; dehydrogenase/reductase SDR family member 7C: DHRS7C (141472868).
  Retinyl ester => Retinol. Retinyl palmitate + H2O <=> Retinol + Hexadecanoic acid (R02368, EC 3.1.1.-). Catalysed by patatin-like phospholipase domain-containing protein 4: PNPLA4 (141468230).
  Retinol => all-trans-13,14-Dihydroretinol. all-trans-13,14-Dihydroretinol + Acceptor <=> Retinol + Reduced acceptor (R07163, EC 1.3.99.23). Catalysed by all-trans-retinol 13,14-reductase: 141474972.
  Retinol <=> Retinal. Retinol + NADP+ <=> Retinal + NADPH + H+ (R08379, EC 1.1.1.-). Catalysed by retinol dehydrogenase 8: 141467958; retinol dehydrogenase 10: RDH10.
  Retinol => Retinyl ester. Phosphatidylcholine + Retinol <=> 2-Acyl-sn-glycero-3-phosphocholine + Retinyl ester (R08387, EC 2.3.1.135). Catalysed by phosphatidylcholine-retinol O-acyltransferase: LRAT.
  Retinyl ester => 11-cis-Retinol. Retinyl ester + H2O <=> 11-cis-Retinol + Fatty acid (R08388, EC 3.1.1.64). Catalysed by retinoid isomerohydrolase / lutein isomerase: RPE65 (141467116).
  Retinol => all-trans-3,4-Didehydroretinol. Retinol + 2 Reduced adrenal ferredoxin + 2 H+ + Oxygen <=> all-trans-3,4-Didehydroretinol + 2 Oxidized adrenal ferredoxin + 2 H2O (R11952, EC 1.14.19.53). Catalysed by all-trans-retinol 3,4-desaturase: CYP27C1 (141462876).

Name of this pathway: Retinol metabolism - Numenius arquata (Eurasian curlew)
KEGG pathway narq00830
Class: Metabolism > Metabolism of cofactors and vitamins
